Organism: Glycine max
Source: MapMan bin assignment (MapMan store resource 533)

Genes assigned to this bin (2):
- LOC100778118 (violaxanthin de-epoxidase, chloroplastic-like)
- LOC100816085 (violaxanthin de-epoxidase, chloroplastic-like)

MapMan bin: Photosynthesis > photophosphorylation > photosystem II > photosynthetic acclimation > non-photochemical quenching (NPQ) > qE/qZ-type quenching > xanthophyll cycle > violaxanthin de-epoxidase (VDE)
Identifier: 1.1.1.5.3.1.2.1
Parent bin: Photosynthesis > photophosphorylation > photosystem II > photosynthetic acclimation > non-photochemical quenching (NPQ) > qE/qZ-type quenching > xanthophyll cycle
